One subsystem of EMBL GEMs Mycobacterium neoaurum VKM Ac 1815D, a genome-scale metabolic model of Mycobacterium neoaurum VKM Ac 1815D: 10 reactions and 13 genes.
The model file names no subsystems; reactions are grouped by the subsystem or pathway that their identifiers have in BiGG, VMH, KEGG or MetaCyc, so a group may be only a fragment of its pathway.

1. Allantoinase, EC 3.5.2.5
   Allantoin + H2O -> Allantoate + H+  (cytosol)
   Genes: allB or MyAD_RS05095 or MyAD_RS09680

2. Cyanate aminohydrolase, EC 4.2.1.104
   Cyanate + 3 H+ + Bicarbonate -> 2 CO2 + Ammonium  (cytosol)
   Genes: cynS

3. L-glutamate ferredoxin oxidoreductase, EC 1.4.7.1
   2-Oxoglutarate + L-Glutamine + 2 H+ + 2 Reduced ferredoxin -> 2 L-Glutamate + 2 Oxidized ferredoxin  (cytosol)
   Genes: MyAD_RS09975

4. Carboxylic acid dissociation
   CO2 + H2O <-> Carbonic acid  (cytosol)
   Genes: WP_019513035.1 or MyAD_RS24435

5. Nitric oxide dioxygenase, EC 1.14.12.17
   NADH + 2 Nitric oxide + 2 O2 -> H+ + NAD+ + 2 Nitrate  (cytosol)
   Genes: MyAD_RS06100 or MyAD_RS01655

6. Ferredoxin-nitrate reductase, EC 1.7.7.2
   2 H+ + Nitrate + 2 Reduced ferredoxin -> H2O + Nitrite + 2 Oxidized ferredoxin  (cytosol)
   Genes: MyAD_RS13760

7. Nitrite reductase (NADH)
   4 H+ + 3 NADH + Nitrite -> H2O + 3 NAD+ + Ammonium hydroxide  (cytosol)
   Genes: nirD and nirB and MyAD_RS18460

8. Nitrite reductase (NADPH), EC 1.7.1.4
   4 H+ + 3 NADPH + Nitrite -> H2O + 3 NADP+ + Ammonium hydroxide  (cytosol)
   Genes: nirD and nirB and MyAD_RS18460

9. Nitric oxide dioxygenase, EC 1.14.12.17
   NADPH + 2 Nitric oxide + 2 O2 -> H+ + NADP+ + 2 Nitrate  (cytosol)
   Genes: MyAD_RS06100 or MyAD_RS01655

10. Ureidoglycolate hydrolase, EC 3.5.3.19
   2 H+ + H2O + (-)-Ureidoglycolate -> CO2 + Glyoxylate + 2 Ammonium  (cytosol)

Subsystem: Nitrogen metabolism